Organism: Petunia axillaris
Source: MapMan bin assignment (PLAZA 5.0)

Genes assigned to this bin (1):
- Peaxi162Scf00347g01016

MapMan bin: Cellular respiration > glycolysis > cytosolic glycolysis > glyceraldehyde 3-phosphate dehydrogenase activities > NADP-dependent glyceraldehyde 3-phosphate dehydrogenase
Identifier: 2.1.1.4.2
Parent bin: Cellular respiration > glycolysis > cytosolic glycolysis > glyceraldehyde 3-phosphate dehydrogenase activities
